Organism: Planctomicrobium piriforme. Proteins placed by automatic annotation (unreviewed entries).

Sub-pathway: L-glutamate 5-semialdehyde from L-glutamate
Step 1 of 2: glutamate 5-kinase (EC 2.7.2.11). Genes: proB (SAMN05421753_11248, A0A1I3KUG1)
  L-glutamate + ATP = L-glutamyl 5-phosphate + ADP [RHEA:14877]
Step 2 of 2: glutamate-5-semialdehyde dehydrogenase (EC 1.2.1.41). Genes: proA (SAMN05421753_11632, A0A1I3P424)
  L-glutamate 5-semialdehyde + phosphate + NADP(+) = L-glutamyl 5-phosphate + NADPH + H(+) [RHEA:19541]

Sub-pathway: L-proline from L-glutamate 5-semialdehyde
Step 1 of 1: pyrroline-5-carboxylate reductase (EC 1.5.1.2). Genes: proC (SAMN05421753_11463, A0A1I3MNV4)
  L-proline + NAD(+) = (S)-1-pyrroline-5-carboxylate + NADH + 2 H(+) [RHEA:14105]
  L-proline + NADP(+) = (S)-1-pyrroline-5-carboxylate + NADPH + 2 H(+) [RHEA:14109]

Pathway: L-proline biosynthesis (amino-acid biosynthesis) in Planctomicrobium piriforme.
